UMP biosynthesis via de novo pathway in Desulfoglaeba alkanexedens ALDC

Class: Pyrimidine metabolism. Proteins placed by automatic annotation (unreviewed entries).

Sub-pathway: (S)-dihydroorotate from bicarbonate
Step 1 of 3: carbamoyl-phosphate synthase (glutamine-hydrolyzing) (EC 6.3.5.5); glutaminase (EC 3.5.1.2). Genes: carA (FDQ92_04090, A0A4P8L0V1)
  hydrogencarbonate + L-glutamine + 2 ATP + H2O = carbamoyl phosphate + L-glutamate + 2 ADP + phosphate + 2 H(+) [RHEA:18633]
  L-glutamine + H2O = L-glutamate + NH4(+) [RHEA:15889]
Step 1 of 3: carbamoyl-phosphate synthase (glutamine-hydrolyzing) (EC 6.3.5.5); carbamoyl-phosphate synthase (ammonia) (EC 6.3.4.16). Genes: carB (FDQ92_04095, A0A4P8L0Z9)
  hydrogencarbonate + L-glutamine + 2 ATP + H2O = carbamoyl phosphate + L-glutamate + 2 ADP + phosphate + 2 H(+) [RHEA:18633]
  hydrogencarbonate + NH4(+) + 2 ATP = carbamoyl phosphate + 2 ADP + phosphate + 2 H(+) [RHEA:18029]
Step 2 of 3: aspartate carbamoyltransferase (EC 2.1.3.2). Genes: pyrB (FDQ92_08335, A0A4P8L530)
  carbamoyl phosphate + L-aspartate = N-carbamoyl-L-aspartate + phosphate + H(+) [RHEA:20013]
Step 3 of 3: dihydroorotase (EC 3.5.2.3). Genes: pyrC (FDQ92_08330, A0A4P8L620)
  (S)-dihydroorotate + H2O = N-carbamoyl-L-aspartate + H(+) [RHEA:24296]

Sub-pathway: UMP from orotate
Step 1 of 2: orotate phosphoribosyltransferase (EC 2.4.2.10). Genes: pyrE (FDQ92_04965, A0A4P8L6P9)
  orotidine 5'-phosphate + diphosphate = orotate + 5-phospho-alpha-D-ribose 1-diphosphate [RHEA:10380]
Step 2 of 2: orotidine-5'-phosphate decarboxylase (EC 4.1.1.23). Genes: pyrF (FDQ92_10420, A0A4P8L7A6)
  orotidine 5'-phosphate + H(+) = UMP + CO2 [RHEA:11596]

Not placed at a step:
Member. Genes: pyrD (FDQ92_09865, A0A4P8L3I9)
  (S)-dihydroorotate + A = orotate + AH2 [RHEA:18073]
